Protein homeostasis > protein quality control > plastidial Hsp70 chaperone system > chaperone (cpHsc70)
Saccharum spontaneum, MapMan bin assignment (PLAZA 5.0)

Identifier: 19.1.4.1
Parent bin: Protein homeostasis > protein quality control > plastidial Hsp70 chaperone system

Genes assigned to this bin (6):
Sspon.03G0001660-3D, Sspon.01G0025470-3C, Sspon.01G0025470-1A, Sspon.01G0025470-2B, Sspon.03G0001660-2C, Sspon.03G0001660-1A
